A KEGG organism pathway
Organism: Aethina tumida (small hive beetle) (Eukaryotes > Animals > Insects > Coleoptera)
Projected from a reference pathway through KEGG orthologs, so not all of it need apply to this organism.

Reactions:
Morphine (BAN) => Morphine-3-glucuronide. Morphine + UDP-glucuronate <=> Morphine-3-glucuronide + UDP (R08262, EC 2.4.1.17). Catalysed by glucuronosyltransferase: 109594572, 109595333, 109596234, 109596967, 109597519, 109598595, 109599252, 109599562, 109600650, 109600651, 109600667, 109600668, 109600670, 109601617, 109601627, 109602694, 109602697, 109602699, 109602704, 109603107, 109603108, 109603112, 109604769, 109606060, 126264466, 126264670.
Morphine (BAN) => Morphine-6-glucuronide. Morphine + UDP-glucuronate <=> Morphine-6-glucuronide + UDP (R08263, EC 2.4.1.17). Catalysed by glucuronosyltransferase: 109594572, 109595333, 109596234, 109596967, 109597519, 109598595, 109599252, 109599562, 109600650, 109600651, 109600667, 109600668, 109600670, 109601617, 109601627, 109602694, 109602697, 109602699, 109602704, 109603107, 109603108, 109603112, 109604769, 109606060, 126264466, 126264670.
Codeine (USP) => Codeine-6-glucuronide. UDP-glucuronate + Codeine <=> UDP + Codeine-6-glucuronide (R08261, EC 2.4.1.17). Catalysed by glucuronosyltransferase: 109594572, 109595333, 109596234, 109596967, 109597519, 109598595, 109599252, 109599562, 109600650, 109600651, 109600667, 109600668, 109600670, 109601617, 109601627, 109602694, 109602697, 109602699, 109602704, 109603107, 109603108, 109603112, 109604769, 109606060, 126264466, 126264670.
Aldophosphamide => 4-Glutathionyl cyclophosphamide. Aldophosphamide + Glutathione <=> 4-Glutathionyl cyclophosphamide + H2O (R08280, EC 2.5.1.18). Catalysed by glutathione S-transferase: 109594047, 109594062, 109594070, 109597348, GstT3 (109598239), 109598625, 109598629, 109600220, gfzf (109602151), 109602436, 109602581, 109602613, 109602624, 109603386, 109603394, 109603399, 109603401, 109605902, 109605907, 109606777, 109606779, 109608142; prostaglandin-H2 D-isomerase / glutathione transferase: 109595883, 109606160, 109606907, 109608565, 109608898, 109608899, 126266187.
Aldophosphamide => Alcophosphamide. Aldophosphamide + NADH + H+ <=> Alcophosphamide + NAD+ (R08281, EC 1.1.1.1). Catalysed by S-(hydroxymethyl)glutathione dehydrogenase / alcohol dehydrogenase: Fdh (109598526).
2-Phenyl-1,3-propanediol monocarbamate => 3-Carbamoyl-2-phenylpropionaldehyde. 2-Phenyl-1,3-propanediol monocarbamate + NAD+ <=> 3-Carbamoyl-2-phenylpropionaldehyde + NADH + H+ (R08306, EC 1.1.1.1). Catalysed by S-(hydroxymethyl)glutathione dehydrogenase / alcohol dehydrogenase: Fdh.
4-Hydroxy-5-phenyltetrahydro-1,3-oxazin-2-one => 5-Phenyl-1,3-oxazinane-2,4-dione. 4-Hydroxy-5-phenyltetrahydro-1,3-oxazin-2-one + NAD+ <=> 5-Phenyl-1,3-oxazinane-2,4-dione + NADH + H+ (R08310, EC 1.1.1.1). Catalysed by S-(hydroxymethyl)glutathione dehydrogenase / alcohol dehydrogenase: Fdh.

This pathway is Drug metabolism - cytochrome P450 - Aethina tumida (small hive beetle).
KEGG pathway atd00982
Class: Metabolism > Xenobiotics biodegradation and metabolism
